Organism: Actinoplanes octamycinicus. Proteins placed by automatic annotation (unreviewed entries).

Other members. Genes: pafA (BJY16_007935, A0A7W7H5P8)

Pathway: protein pupylation (protein modification) in Actinoplanes octamycinicus.
